Organism: Oryza sativa aus subgroup

Inferred computationally, by protein orthology, from the curated rice pathway; names of forms and residue numbers follow that pathway's proteins.

Steps:

Step 1. Glucokinase
Reaction: beta-D-glucose + ATP => beta-D-glucose-6-phosphate + ADP + H+
Location: cytosol
Catalysed by: Os01t0940100-01, glucokinase activity (EC 2.7.1.2)
Where:
  beta-D-glucose = D-glucopyranose

Members (1): Os01t0940100-01

Pathway: Trehalose degradation II
Plant Reactome R-OKA-1119601; GO: trehalose catabolic process (GO:0005993)

Part of: Carbohydrate metabolism